# Methane metabolism - Chromobacterium vaccinii
KEGG pathway cvc00680
Organism: Chromobacterium vaccinii (Prokaryotes > Bacteria > Betaproteobacteria > Chromobacterium)
Genes are placed on KEGG's reference pathway by orthology. The organism may not use every step.
Only part of this genome's gene assignments is listed here.
Class: Metabolism > Energy metabolism

Methane is metabolized principally by methanotrophs and methanogens in the global carbon cycle. Methanotrophs consume methane as the only source of carbon, while methanogens produce methane as a metabolic byproduct. Methylotrophs, which are microorganisms that can obtain energy for growth by oxidizing one-carbon compounds, such as methanol and methane, are situated between methanotrophs and methanogens. Methanogens can obtain energy for growth by converting a limited number of substrates to methane under anaerobic conditions. Three types of methanogenic pathways are known: CO2 to methane, methanol to methane, and acetate to methane. Methanogens use 2-mercaptoethanesulfonate (CoM; coenzyme M) as the terminal methyl carrier in methanogenesis and have four enzymes for CoM biosynthesis. Coenzyme B-Coenzyme M heterodisulfide reductase (Hdr), requiring for the final reaction steps of methanogenic pathway, is divided into two types: cytoplasmic HdrABC in most methanogens and membrane-bound HdrED in Methanosarcina species. In methanotrophs and methyltrophs methane is oxidized to form formaldehyde, which is at the diverging point for further oxidation to CO2 for energy source and assimilation for biosynthesis. There are three pathways that convert formaldehyde to C2 or C3 compounds: serine pathway, ribulose monophosphate pathway, and xylulose monophosphate pathway. The first two pathways are found in prokaryotes and the third is found in yeast. As a special case of methylotrophs, various amines can be used as carbon sources in trimethylamine metabolism.

Serine biosynthesis, glycerate-3P => serine (module M00020, complete in this genome)
1) 3-Phospho-D-glycerate => 3-Phosphonooxypyruvate. 3-Phospho-D-glycerate + NAD+ <=> 3-Phosphonooxypyruvate + NADH + H+ (R01513, EC 1.1.1.95). Catalysed by D-3-phosphoglycerate dehydrogenase / 2-oxoglutarate reductase: BKX93_16245.
2) 3-Phosphonooxypyruvate => O-Phospho-L-serine. O-Phospho-L-serine + 2-Oxoglutarate <=> 3-Phosphonooxypyruvate + L-Glutamate (R04173, EC 2.6.1.52). Catalysed by phosphoserine aminotransferase: BKX93_01380.
3) O-Phospho-L-serine => L-Serine. O-Phospho-L-serine + H2O <=> L-Serine + Orthophosphate (R00582, EC 3.1.3.3). Catalysed by phosphoserine phosphatase: BKX93_08335.

Formaldehyde assimilation, serine pathway (module M00346, partly present)
1) Glycine => L-Serine. 5,10-Methylenetetrahydrofolate + Glycine + H2O <=> Tetrahydrofolate + L-Serine (R00945, EC 2.1.2.1). Catalysed by glycine hydroxymethyltransferase: glyA (BKX93_19345).
2) L-Serine => Hydroxypyruvate. Reaction R00588.
3) Hydroxypyruvate => D-Glycerate. D-Glycerate + NAD+ <=> Hydroxypyruvate + NADH + H+ (R01388, EC 1.1.1.29). Catalysed by glycerate dehydrogenase: BKX93_09760.
4) D-Glycerate => 2-Phospho-D-glycerate. D-Glycerate + ATP <=> 2-Phospho-D-glycerate + ADP (R08572, EC 2.7.1.165). Catalysed by glycerate 2-kinase: BKX93_09150.
5) 2-Phospho-D-glycerate <=> Phosphoenolpyruvate. 2-Phospho-D-glycerate <=> Phosphoenolpyruvate + H2O (R00658, EC 4.2.1.11). Catalysed by enolase 1/2/3: BKX93_08025.
6) Phosphoenolpyruvate => Oxaloacetate. Orthophosphate + Oxaloacetate <=> H2O + Phosphoenolpyruvate + CO2 (R00345, EC 4.1.1.31). Catalysed by phosphoenolpyruvate carboxylase: BKX93_15160.
7) Oxaloacetate => (S)-Malate. (S)-Malate + NAD+ <=> Oxaloacetate + NADH + H+ (R00342, EC 1.1.1.37). Catalysed by malate dehydrogenase: BKX93_18380.
8) (S)-Malate => L-Malyl-CoA. Reaction R01256.
9) L-Malyl-CoA => Glyoxylate. Reaction R00473.
10) Glyoxylate => Glycine. Reaction R00588.

Formaldehyde assimilation, xylulose monophosphate pathway (module M00344, partly present)
1) Formaldehyde => Glycerone. Reaction R01440.
2) Glycerone => Glycerone phosphate. Reaction R01011.
3) Glycerone phosphate <=> D-Fructose 1,6-bisphosphate. D-Fructose 1,6-bisphosphate <=> Glycerone phosphate + D-Glyceraldehyde 3-phosphate (R01068, EC 4.1.2.13). Catalysed by fructose-bisphosphate aldolase, class II: BKX93_14485.
4) D-Fructose 1,6-bisphosphate => D-Fructose 6-phosphate. D-Fructose 1,6-bisphosphate + H2O <=> D-Fructose 6-phosphate + Orthophosphate (R00762, EC 3.1.3.11). Catalysed by fructose-1,6-bisphosphatase I: BKX93_02640.

Further reactions
  Acetate <=> Acetyl phosphate. ATP + Acetate <=> ADP + Acetyl phosphate (R00315, EC 2.7.2.1). Catalysed by acetate kinase: BKX93_09555, BKX93_20835.
  Acetyl phosphate <=> Acetyl-CoA. Acetyl-CoA + Orthophosphate <=> CoA + Acetyl phosphate (R00230, EC 2.3.1.8). Catalysed by phosphate acetyltransferase: BKX93_09550; phosphate acetyltransferase: BKX93_20830.
  Acetate <=> Acetyl-CoA. ATP + Acetate + CoA <=> AMP + Diphosphate + Acetyl-CoA (R00235, EC 6.2.1.1). Catalysed by acetyl-CoA synthetase: BKX93_07155.
  D-Glyceraldehyde 3-phosphate => (5-Formylfuran-3-yl)methyl phosphate. (5-Formylfuran-3-yl)methyl phosphate + Orthophosphate + 2 H2O <=> 2 D-Glyceraldehyde 3-phosphate (R10935, EC 4.2.3.153). Catalysed by (5-formylfuran-3-yl)methyl phosphate synthase: BKX93_17515.
  (2R)-O-Phospho-3-sulfolactate => (2R)-3-Sulfolactate. (2R)-O-Phospho-3-sulfolactate + H2O <=> (2R)-3-Sulfolactate + Orthophosphate (R05789, EC 3.1.3.71). Catalysed by 2-phosphosulfolactate phosphatase: BKX93_15770.
  (2R)-3-Sulfolactate => 3-Sulfopyruvate. (2R)-3-Sulfolactate + NAD+ <=> 3-Sulfopyruvate + NADH + H+ (R07136, EC 1.1.1.37). Catalysed by malate dehydrogenase: BKX93_18380.
  D-Fructose 6-phosphate => D-Fructose 1,6-bisphosphate. ATP + D-Fructose 6-phosphate <=> ADP + D-Fructose 1,6-bisphosphate (R00756, EC 2.7.1.11). Catalysed by ATP-dependent phosphofructokinase / diphosphate-dependent phosphofructokinase: BKX93_21935.
  L-Serine => 5,10-Methylenetetrahydromethanopterin. L-Serine + 5,6,7,8-Tetrahydromethanopterin <=> 5,10-Methylenetetrahydromethanopterin + Glycine + H2O (R09099, EC 2.1.2.1). Catalysed by glycine hydroxymethyltransferase: glyA.
  2-Phospho-D-glycerate <=> 3-Phospho-D-glycerate (R01518, EC 5.4.2.11, 5.4.2.12). Catalysed by 2,3-bisphosphoglycerate-independent phosphoglycerate mutase: BKX93_07485; 2,3-bisphosphoglycerate-dependent phosphoglycerate mutase: BKX93_06850.
  Formate => CO2. Formate + NAD+ <=> H+ + CO2 + NADH (R00519, EC 1.17.1.9). Catalysed by formate dehydrogenase major subunit: BKX93_10020.
  Pyruvate => Phosphoenolpyruvate. ATP + Pyruvate + H2O <=> AMP + Phosphoenolpyruvate + Orthophosphate (R00199, EC 2.7.9.2). Catalysed by pyruvate, water dikinase: BKX93_09390.
  S-(Hydroxymethyl)glutathione => S-Formylglutathione. S-(Hydroxymethyl)glutathione + NAD+ <=> S-Formylglutathione + NADH + H+ (R06983, EC 1.1.1.284). Catalysed by S-(hydroxymethyl)glutathione dehydrogenase / alcohol dehydrogenase: BKX93_11670.
  S-Formylglutathione => Formate. S-Formylglutathione + H2O <=> Formate + Glutathione (R00527, EC 3.1.2.12). Catalysed by S-formylglutathione hydrolase: BKX93_11675.

Modules complete in this genome
  Serine biosynthesis, glycerate-3P => serine (M00020)
